# Thiamine metabolism - Branchiostoma belcheri (Belcher's lancelet)
KEGG pathway bbel00730
Organism: Branchiostoma belcheri (Belcher's lancelet) (Eukaryotes > Animals > other Chordates > Cephalochordates)
The steps and any description are KEGG's general ones. This genome's genes are matched to them by orthology.
Class: Metabolism > Metabolism of cofactors and vitamins

[Reactions]
Thiamin monophosphate => Thiamine. Thiamin monophosphate + H2O <=> Thiamine + Orthophosphate (R02135, EC 3.1.3.1, 3.1.3.2). Catalysed by alkaline phosphatase: 109470719; low molecular weight phosphotyrosine protein phosphatase: 109480790.
Thiamine => Thiamin diphosphate. ATP + Thiamine <=> AMP + Thiamin diphosphate (R00619, EC 2.7.6.2). Catalysed by thiamine pyrophosphokinase: 109475842.
Thiamin triphosphate => Thiamin diphosphate. Thiamin triphosphate + H2O <=> Thiamin diphosphate + Orthophosphate (R00618, EC 3.6.1.28). Catalysed by thiamine-triphosphatase: 109479368.
[Enzyme]-cysteine + L-Cysteine => [Enzyme]-S-sulfanylcysteine. [Enzyme]-cysteine + L-Cysteine <=> [Enzyme]-S-sulfanylcysteine + L-Alanine (R07460, EC 2.8.1.7). Catalysed by cysteine desulfurase: 109473891.
